A KEGG organism pathway
Organism: Drosophila virilis (Eukaryotes > Animals > Insects > Diptera)
Projected from a reference pathway through KEGG orthologs, so not all of it need apply to this organism.

Reaction sequence 1
(1) Ethanolamine => Ethanolamine phosphate. ATP + Ethanolamine <=> ADP + Ethanolamine phosphate (R01468, EC 2.7.1.82). Catalysed by ethanolamine kinase: eas (6636670); choline/ethanolamine kinase: 6628213.
(2) Ethanolamine phosphate => CDP-ethanolamine. CTP + Ethanolamine phosphate <=> Diphosphate + CDP-ethanolamine (R02038, EC 2.7.7.14). Catalysed by ethanolamine-phosphate cytidylyltransferase: 6634097, 6637013.
(3) CDP-ethanolamine => Phosphatidylethanolamine. CDP-ethanolamine + 1,2-Diacyl-sn-glycerol <=> CMP + Phosphatidylethanolamine (R02057, EC 2.7.8.1). Catalysed by ethanolaminephosphotransferase: 6628880, 6633937.

Reaction sequence 2 (genes listed for only part of it)
(1) Phosphatidate => CDP-diacylglycerol. CTP + Phosphatidate <=> Diphosphate + CDP-diacylglycerol (R01799, EC 2.7.7.41). Catalysed by phosphatidate cytidylyltransferase: Cds (6622233).
(2) CDP-diacylglycerol => Phosphatidylserine. Reaction R01800. No gene is listed for this step.
(3) Phosphatidylserine => Phosphatidylethanolamine. Phosphatidylserine <=> Phosphatidylethanolamine + CO2 (R02055, EC 4.1.1.65). Catalysed by phosphatidylserine decarboxylase: Pisd (6635008).

Further reactions
- Choline => Choline phosphate. ATP + Choline <=> ADP + Choline phosphate (R01021, EC 2.7.1.32). Catalysed by choline/ethanolamine kinase: 6628213.
- Choline => Acetylcholine. Acetyl-CoA + Choline <=> CoA + Acetylcholine (R01023, EC 2.3.1.6). Catalysed by choline O-acetyltransferase: ChAT (6634979).
- Acetylcholine => Choline. Acetylcholine + H2O <=> Choline + Acetate (R01026, EC 3.1.1.7). Catalysed by acetylcholinesterase: 6630319, Ace (6632468), 6634036.
- Phosphatidylcholine => Phosphatidate. Phosphatidylcholine + H2O <=> Phosphatidate + Choline (R01310, EC 3.1.4.4). Catalysed by phospholipase D1/2: Pld (6625246); phospholipase D3/4: 6627469, Pld3 (6635633).
- Phosphatidate => 1,2-Diacyl-sn-glycerol. Phosphatidate + H2O <=> 1,2-Diacyl-sn-glycerol + Orthophosphate (R02239, EC 3.1.3.4). Catalysed by phospholipid phosphatase: 6622441, 6622467, 6622470, laza (6622493), wun (6635988); phosphatidate phosphatase LPIN: Lpin (6626433).
- 1,2-Diacyl-sn-glycerol => Phosphatidate. ATP + 1,2-Diacyl-sn-glycerol <=> ADP + Phosphatidate (R02240, EC 2.7.1.107). Catalysed by diacylglycerol kinase (ATP): 6632741, rdgA (6635536), Dgk (6635919), Dgkepsilon (6635981).
- Phosphatidylcholine => 1-Acyl-sn-glycero-3-phosphocholine. Phosphatidylcholine + H2O <=> 1-Acyl-sn-glycero-3-phosphocholine + Fatty acid (R01315, EC 3.1.1.4). Catalysed by secretory phospholipase A2: GXIVsPLA2 (6622119), sPLA2 (6626206), GIIIspla2 (6632040), 6633565; calcium-independent phospholipase A2: iPLA2-VIA (6622506).
- 1-Acyl-sn-glycero-3-phosphocholine => Phosphatidylcholine. Acyl-CoA + 1-Acyl-sn-glycero-3-phosphocholine <=> CoA + Phosphatidylcholine (R01318, EC 2.3.1.23). Catalysed by lysophosphatidylcholine acyltransferase / lyso-PAF acetyltransferase: LPCAT (6632070); lysophospholipid acyltransferase 5: nes (6622383).
- 1-Acyl-sn-glycero-3-phosphocholine => sn-Glycero-3-phosphocholine. 1-Acyl-sn-glycero-3-phosphocholine + H2O <=> sn-Glycero-3-phosphocholine + Fatty acid (R02746, EC 3.1.1.5). Catalysed by lysophospholipase III: 6628317; lysophospholipid hydrolase: sws (6633725).
- sn-Glycero-3-phosphocholine => sn-Glycerol 3-phosphate + Choline. sn-Glycero-3-phosphocholine + H2O <=> Choline + sn-Glycerol 3-phosphate (R01030, EC 3.1.4.2). Catalysed by glycerophosphocholine phosphodiesterase GPCPD1: 6627721.
- sn-Glycerol 3-phosphate <=> Glycerone phosphate. sn-Glycerol 3-phosphate + NAD+ <=> Glycerone phosphate + NADH + H+ (R00842, EC 1.1.1.8). Catalysed by glycerol-3-phosphate dehydrogenase (NAD+): Gpdh2 (6624941), 6627491, 6629022.
- Glycerone phosphate => Acylglycerone phosphate. Acyl-CoA + Glycerone phosphate <=> CoA + Acylglycerone phosphate (R01013, EC 2.3.1.42). Catalysed by glyceronephosphate O-acyltransferase: Gnpat (6632661).
- 1-Acyl-sn-glycerol 3-phosphate => Phosphatidate. Phosphatidate + CoA <=> 1-Acyl-sn-glycerol 3-phosphate + Acyl-CoA (R02241, EC 2.3.1.51). Catalysed by lysophosphatidate acyltransferase: Agpat1 (26531300); lysocardiolipin and lysophospholipid acyltransferase: 6623946; lysophospholipid acyltransferase 1/2: oys (6635936); lysophosphatidic acid acyltransferase / lysophosphatidylinositol acyltransferase: 6623865.
- sn-Glycerol 3-phosphate <=> Glycerone phosphate. sn-Glycerol 3-phosphate + FAD <=> Glycerone phosphate + FADH2 (R00848, EC 1.1.5.3). Catalysed by glycerol-3-phosphate dehydrogenase: Gpo1 (6625053), Gpo2 (6626500).
- sn-Glycerol 3-phosphate => 1-Acyl-sn-glycerol 3-phosphate. sn-Glycerol 3-phosphate + Acyl-CoA <=> 1-Acyl-sn-glycerol 3-phosphate + CoA (R00851, EC 2.3.1.15). Catalysed by glycerol-3-phosphate O-acyltransferase 1/2: mino (6632941).
- Phosphatidylcholine => Phosphatidylserine. Phosphatidylcholine + L-Serine <=> Phosphatidylserine + Choline (R07377). Catalysed by phosphatidylserine synthase 1: Pss (6624679).
- 2-Acyl-sn-glycero-3-phosphocholine => sn-Glycero-3-phosphocholine. 2-Acyl-sn-glycero-3-phosphocholine + H2O <=> sn-Glycero-3-phosphocholine + Fatty acid (R02747, EC 3.1.1.5). Catalysed by lysophospholipase II: Apt1 (6623262); lysophospholipid hydrolase: sws.
- Phosphatidylethanolamine => Phosphatidate. Phosphatidylethanolamine + H2O <=> Ethanolamine + Phosphatidate (R02051, EC 3.1.4.4). Catalysed by phospholipase D1/2: Pld; phospholipase D3/4: 6627469, Pld3.
- Ethanolamine phosphate => Acetaldehyde. Ethanolamine phosphate + H2O <=> Acetaldehyde + Ammonia + Orthophosphate (R00748, EC 4.2.3.2). Catalysed by ethanolamine-phosphate phospho-lyase: 6632193.
- Phosphatidylethanolamine => 1-Acyl-sn-glycero-3-phosphoethanolamine. Phosphatidylethanolamine + H2O <=> 1-Acyl-sn-glycero-3-phosphoethanolamine + Fatty acid (R02053, EC 3.1.1.4). Catalysed by secretory phospholipase A2: GXIVsPLA2, sPLA2, GIIIspla2, 6633565; calcium-independent phospholipase A2: iPLA2-VIA.
- 1-Acyl-sn-glycero-3-phosphoethanolamine => sn-Glycero-3-phosphoethanolamine. 1-Acyl-sn-glycero-3-phosphoethanolamine + H2O <=> Fatty acid + sn-Glycero-3-phosphoethanolamine (R03416, EC 3.1.1.5). Catalysed by lysophospholipid hydrolase: sws.
- sn-Glycero-3-phosphoethanolamine => Ethanolamine + sn-Glycerol 3-phosphate. sn-Glycero-3-phosphoethanolamine + H2O <=> Ethanolamine + sn-Glycerol 3-phosphate (R01470, EC 3.1.4.2). Catalysed by glycerophosphocholine phosphodiesterase GPCPD1: 6627721.
- 1-Acyl-sn-glycero-3-phosphoethanolamine => Phosphatidylethanolamine. Phosphatidylethanolamine + CoA <=> 1-Acyl-sn-glycero-3-phosphoethanolamine + Acyl-CoA (R04480, EC 2.3.1.23). Catalysed by lysophospholipid acyltransferase 5: nes; lysophospholipid acyltransferase 1/2: oys.
- 2-Acyl-sn-glycero-3-phosphoethanolamine => sn-Glycero-3-phosphoethanolamine. 2-Acyl-sn-glycero-3-phosphoethanolamine + H2O <=> Fatty acid + sn-Glycero-3-phosphoethanolamine (R03417, EC 3.1.1.5). Catalysed by lysophospholipase II: Apt1; lysophospholipid hydrolase: sws.
- CDP-diacylglycerol => Phosphatidylglycerophosphate. CDP-diacylglycerol + sn-Glycerol 3-phosphate <=> CMP + Phosphatidylglycerophosphate (R01801, EC 2.7.8.5). Catalysed by CDP-diacylglycerol---glycerol-3-phosphate 3-phosphatidyltransferase: PGS1 (6631118).
- CDP-diacylglycerol + Phosphatidylglycerol => Cardiolipin. Phosphatidylglycerol + CDP-diacylglycerol <=> Cardiolipin + CMP (R02030, EC 2.7.8.41). Catalysed by cardiolipin synthase (CMP-forming): CLS (6632985).
- Monolysocardiolipin => Cardiolipin. Acyl-CoA + Monolysocardiolipin <=> CoA + Cardiolipin (R09037, EC 2.3.1.-). Catalysed by lysocardiolipin and lysophospholipid acyltransferase: 6623946.
- CDP-diacylglycerol => 1-Phosphatidyl-D-myo-inositol. CDP-diacylglycerol + myo-Inositol <=> CMP + 1-Phosphatidyl-D-myo-inositol (R01802, EC 2.7.8.11). Catalysed by CDP-diacylglycerol--inositol 3-phosphatidyltransferase: Pis (6634626).
- 1-Acylglycerophosphoinositol => 1-Phosphatidyl-D-myo-inositol. Acyl-CoA + 1-Acylglycerophosphoinositol <=> CoA + 1-Phosphatidyl-D-myo-inositol (R09034, EC 2.3.1.-). Catalysed by lysocardiolipin and lysophospholipid acyltransferase: 6623946; lysophospholipid acyltransferase 7: frj (6628739); lysophosphatidic acid acyltransferase / lysophosphatidylinositol acyltransferase: 6623865.
- 1-Acyl-sn-glycero-3-phosphoserine => Phosphatidylserine. Acyl-CoA + 1-Acyl-sn-glycero-3-phosphoserine <=> CoA + Phosphatidylserine (R09035, EC 2.3.1.-). Catalysed by lysophospholipid acyltransferase 5: nes; lysophospholipid acyltransferase 1/2: oys.
- 1-Acyl-sn-glycero-3-phosphoglycerol => Phosphatidylglycerol. Acyl-CoA + 1-Acyl-sn-glycero-3-phosphoglycerol <=> CoA + Phosphatidylglycerol (R09036, EC 2.3.1.-). Catalysed by lysophosphatidylcholine acyltransferase / lyso-PAF acetyltransferase: LPCAT; lysocardiolipin and lysophospholipid acyltransferase: 6623946.

Name of this pathway: Glycerophospholipid metabolism - Drosophila virilis
KEGG pathway dvi00564
Class: Metabolism > Lipid metabolism

Modules complete in this genome
- Phosphatidylethanolamine (PE) biosynthesis, ethanolamine => PE (M00092)
